Organism: Mannheimia granulomatis. Proteins placed by automatic annotation (unreviewed entries).

Member: L-fucose mutarotase (EC 5.1.3.29); D-ribose pyranase (EC 5.4.99.62). Genes: fucU (AK33_02795, A0A011MJM6)
  alpha-L-fucose = beta-L-fucose [RHEA:25580]
  beta-D-ribopyranose = beta-D-ribofuranose [RHEA:25432]

Pathway: L-fucose metabolism (carbohydrate metabolism) in Mannheimia granulomatis.
